Pathway: Oxidative phosphorylation - Pseudomonas asgharzadehiana
KEGG pathway pasg00190
Organism: Pseudomonas asgharzadehiana (Prokaryotes > Bacteria > other Gammaproteobacteria > Pseudomonas)
Projected from a reference pathway through KEGG orthologs, so not all of it need apply to this organism.
Class: Metabolism > Energy metabolism

## Reactions
Succinate + Quinone => Fumarate + Hydroquinone. Quinone + Succinate <=> Hydroquinone + Fumarate (R02164, EC 1.3.5.1). Catalysed by succinate dehydrogenase flavoprotein subunit: sdhA (KSS96_09440); succinate dehydrogenase iron-sulfur subunit: KSS96_09445; succinate dehydrogenase cytochrome b subunit: sdhC (KSS96_09430); succinate dehydrogenase membrane anchor subunit: sdhD (KSS96_09435).
Ubiquinone + NADH + H+ => Ubiquinol + NAD+. Ubiquinone + NADH + H+ + 4 H+ <=> Ubiquinol + NAD+ + 4 H+ (R11945, EC 7.1.1.2). Catalysed by NADH-quinone oxidoreductase subunit A: KSS96_17805; NADH-quinone oxidoreductase subunit B: KSS96_17810; NADH-quinone oxidoreductase subunit E: nuoE (KSS96_17820); NADH-quinone oxidoreductase subunit F: nuoF (KSS96_17825); NADH-quinone oxidoreductase subunit G: nuoG (KSS96_17830); NADH-quinone oxidoreductase subunit H: nuoH (KSS96_17835); NADH-quinone oxidoreductase subunit I: nuoI (KSS96_17840); NADH-quinone oxidoreductase subunit J: nuoJ (KSS96_17845); NADH-quinone oxidoreductase subunit K: nuoK (KSS96_17850); NADH-quinone oxidoreductase subunit L: nuoL (KSS96_17855); NADH-quinone oxidoreductase subunit M: nuoM (KSS96_17860); NADH-quinone oxidoreductase subunit N: nuoN (KSS96_17865); NADH-quinone oxidoreductase subunit C/D: nuoC (KSS96_17815).

## Other genes on the map
KSS96_00800: F0F1 ATP synthase subunit epsilon [K02114]
atpD (KSS96_00805): F0F1 ATP synthase subunit beta [K02112; EC 7.1.2.2, 7.2.2.1]
atpG (KSS96_00810): F0F1 ATP synthase subunit gamma [K02115]
atpA (KSS96_00815): F0F1 ATP synthase subunit alpha [K02111; EC 7.1.2.2, 7.2.2.1]
KSS96_00820: F0F1 ATP synthase subunit delta [K02113]
KSS96_00825: F0F1 ATP synthase subunit B [K02109]
atpE (KSS96_00830): F0F1 ATP synthase subunit C [K02110]
atpB (KSS96_00835): F0F1 ATP synthase subunit A [K02108]
coxB (KSS96_01160): cytochrome c oxidase subunit II [K02275; EC 7.1.1.9]
ctaD (KSS96_01165): cytochrome c oxidase subunit I [K02274; EC 7.1.1.9]
KSS96_01170: cytochrome c oxidase assembly protein [K02258]
KSS96_01175: cytochrome c oxidase subunit 3 [K02276; EC 7.1.1.9]
KSS96_01195: COX15/CtaA family protein [K02259; EC 1.17.99.9]
cyoE (KSS96_01200): heme o synthase [K02257; EC 2.5.1.141]
KSS96_04740: NAD(P)/FAD-dependent oxidoreductase [K03885; EC 1.6.5.9]
petA (KSS96_05030): ubiquinol-cytochrome c reductase iron-sulfur subunit [K00411; EC 7.1.1.8]
KSS96_05035: cytochrome bc complex cytochrome b subunit [K00412]
KSS96_05040: cytochrome c1 [K00413]
KSS96_08190: cache domain-containing protein [K08738]
cyoE (KSS96_14485): heme o synthase [K02257; EC 2.5.1.141]
cyoD (KSS96_14490): cytochrome o ubiquinol oxidase subunit IV [K02300]
cyoC (KSS96_14495): cytochrome o ubiquinol oxidase subunit III [K02299]
cyoB (KSS96_14500): cytochrome o ubiquinol oxidase subunit I [K02298; EC 7.1.1.3]
cyoA (KSS96_14505): ubiquinol oxidase subunit II [K02297; EC 7.1.1.3]
KSS96_17025: c-type cytochrome [K08738]
ccoN (KSS96_21065): cytochrome-c oxidase, cbb3-type subunit I [K00404; EC 7.1.1.9]
ccoO (KSS96_21070): cytochrome-c oxidase, cbb3-type subunit II [K00405]
KSS96_21075: cbb3-type cytochrome c oxidase subunit 3 [K00407]
ccoP (KSS96_21080): cytochrome-c oxidase, cbb3-type subunit III [K00406]
ccoN (KSS96_21085): cytochrome-c oxidase, cbb3-type subunit I [K00404; EC 7.1.1.9]
ccoO (KSS96_21090): cytochrome-c oxidase, cbb3-type subunit II [K00405]
KSS96_21095: CcoQ/FixQ family Cbb3-type cytochrome c oxidase assembly chaperone [K00407]
ccoP (KSS96_21100): cytochrome-c oxidase, cbb3-type subunit III [K00406]
KSS96_23685: cytochrome c family protein [K08738]
cyoE (KSS96_23755): heme o synthase [K02257; EC 2.5.1.141]
cyoD (KSS96_23760): cytochrome o ubiquinol oxidase subunit IV [K02300]
KSS96_23765: cytochrome o ubiquinol oxidase subunit III [K02299]
cyoB (KSS96_23770): cytochrome o ubiquinol oxidase subunit I [K02298; EC 7.1.1.3]
cyoA (KSS96_23775): ubiquinol oxidase subunit II [K02297; EC 7.1.1.3]
cydB (KSS96_24715): cytochrome d ubiquinol oxidase subunit II [K00426; EC 7.1.1.7]
KSS96_24720: cytochrome ubiquinol oxidase subunit I [K00425; EC 7.1.1.7]
ppa (KSS96_25410): inorganic diphosphatase [K01507; EC 3.6.1.1]
ppk1 (KSS96_27635): polyphosphate kinase 1 [K00937; EC 2.7.4.1]

## Compounds on the reference map, across all species
H2O; ATP; NAD+; NADH; Oxygen; ADP; Orthophosphate; Diphosphate; Succinate; H+; Fumarate; Triphosphate

## Modules complete in this genome
Cytochrome c oxidase, cbb3-type (M00156)
NADH:quinone oxidoreductase, prokaryotes (M00144)
Succinate dehydrogenase, prokaryotes (M00149)
Cytochrome bc1 complex respiratory unit (M00151)
Cytochrome c oxidase, prokaryotes (M00155)
Cytochrome o ubiquinol oxidase (M00417)
F-type ATPase, prokaryotes and chloroplasts (M00157)
